UMP biosynthesis via salvage pathway in Alteromonas marina

Class: Pyrimidine metabolism. Proteins placed by automatic annotation (unreviewed entries).

Sub-pathway: UMP from uracil
Step 1 of 1: uracil phosphoribosyltransferase (EC 2.4.2.9). Genes: upp (RJ41_06230, A0A0B3Y997)
  UMP + diphosphate = 5-phospho-alpha-D-ribose 1-diphosphate + uracil [RHEA:13017]

Sub-pathway: UMP from uridine
Step 1 of 1: uridine/cytidine kinase (EC 2.7.1.48). Genes: RJ41_01400 (A0A0B3Y6F5)
  uridine + ATP = UMP + ADP + H(+) [RHEA:16825]
  cytidine + ATP = CMP + ADP + H(+) [RHEA:24674]
